Pathway: Nucleotide excision repair - Oceanimonas sp. GK1
KEGG pathway oce03420
Organism: Oceanimonas sp. GK1 (Prokaryotes > Bacteria > other Gammaproteobacteria > Oceanimonas)
Projected from a reference pathway through KEGG orthologs, so not all of it need apply to this organism.
Class: Genetic Information Processing > Replication and repair

Genes
- GU3_09210: transcription-repair coupling factor [K03723; EC 5.6.2.4]
- GU3_04060: excinuclease ABC, A subunit [K03701]
- GU3_11915: excinuclease ABC subunit B [K03702]
- GU3_08540: excinuclease ABC, C subunit [K03703]
- GU3_02455: DNA helicase II [K03657; EC 5.6.2.4]
- GU3_02505: DNA polymerase I [K02335; EC 2.7.7.7]
- GU3_13460: DNA ligase, NAD-dependent [K01972; EC 6.5.1.2]
